AGORA2 Tetragenococcus koreensis NBRC 106072: ROS detoxification
Organism: Tetragenococcus koreensis NBRC 106072
3 reactions and 6 genes.

- 2 H+ + 2 superoxide -> Hydrogen peroxide + O2 in the cytosol. Superoxide Dismutase (EC 1.15.1.1), encoded by Tetragenococcus_koreensis_NBRC_106072__.RAST.CDS.1804.
- Hydrogen peroxide + Reduced thioredoxin -> 2 H2O + Oxidized thioredoxin in the cytosol. hydrogen peroxide reductase (thioredoxin) (EC 1.11.1.7), encoded by Tetragenococcus_koreensis_NBRC_106072__.RAST.CDS.1833 or Tetragenococcus_koreensis_NBRC_106072__.RAST.CDS.602.
- 2 Hydrogen peroxide -> 2 H2O + O2 in the cytosol. Hydrogen-Peroxide:Hydrogen-Peroxide Oxidoreductase Ec:1.11.1.6, encoded by Tetragenococcus_koreensis_NBRC_106072__.RAST.CDS.432 or Tetragenococcus_koreensis_NBRC_106072__.RAST.CDS.2421 or Tetragenococcus_koreensis_NBRC_106072__.RAST.CDS.2420.